# Phytohormone action > strigolactone > perception and signal transduction > signal transducer (DLK2)

Organism: Manihot esculenta
Source: MapMan bin assignment (MapMan store resource 540)

Genes assigned to this bin (3):
- LOC110622493 (strigolactone esterase D14)
- manes.s111300
- LOC110603365 (strigolactone esterase RMS3)

Identifier: 11.9.2.5
Parent bin: Phytohormone action > strigolactone > perception and signal transduction
